Ptpn11
Organism: Mus musculus (translated from human by orthology)
Modification: dephosphorylation
Protein name: Tyrosine-protein phosphatase non-receptor type 11

Substrates and sites (the sources may list a subunit or partner of the modifying enzyme):
- Ctnna1: Tyr148 [SIGNOR; PMID 16767162]
- Egfr: Tyr1018 [SIGNOR; PMID 12582165, 14560030]
- Erbb2: Tyr1024 [SIGNOR; PMID 32024694]
- Frs2: Tyr436 [HPRD; PMID 9632781]
- Gab1: Tyr590 [SIGNOR; PMID 10068651]; Tyr628 [SIGNOR; PMID 10068651, 11323411]; Tyr660 [SIGNOR; PMID 10068651, 11323411]
- Gab2: Tyr603 [SIGNOR; PMID 15170389]
- Grb2: Tyr209 [SIGNOR; PMID 23420874]
- Grin2b: Tyr1472 [SIGNOR; PMID 32140036]
- Hras: Tyr32 [SIGNOR; PMID 26617336]
- Irs1: Tyr891 [SIGNOR; PMID 10660596, 7515062]; Tyr1173 [SIGNOR; PMID 10660596, 7515062]
- Jak2: Tyr570 [SIGNOR; PMID 30108215]; Tyr1007 [DEPOD, SIGNOR; PMID 14522994]
- Kras: Tyr32 [SIGNOR; PMID 26617336]
- Map3k5: Tyr725 [SIGNOR; PMID 19287004]
- Mpzl1: Tyr200 [HPRD; PMID 15588985, 9792637]; Tyr242 [DEPOD, HPRD; PMID 10681522, 9792637, 11751924, 15588985]; Tyr264 [DEPOD, HPRD; PMID 10681522, 9792637, 11751924, 15588985]
- Pdgfrb: Tyr739 [SIGNOR; PMID 7545675]; Tyr740 [DEPOD, SIGNOR; PMID 7545675]; Tyr750 [SIGNOR; PMID 7545675]; Tyr751 [DEPOD, SIGNOR; PMID 7545675]; Tyr770 [SIGNOR; PMID 7545675]; Tyr771 [DEPOD, SIGNOR; PMID 7545675]
- Ptk2: Tyr577 [SIGNOR; PMID 16920701]
- Ptk2b: Tyr906 [HPRD, SIGNOR; PMID 10880513]
- Src: Tyr424 [SIGNOR; PMID 18482983]
- Stat1: Tyr701 [SIGNOR; PMID 12270932]; Ser727 [SIGNOR; PMID 12270932]
- Stat3: Tyr705 [SIGNOR; PMID 16611743]
- Stat5a: Tyr694 [DEPOD; PMID 10617656]
- Stat5b: Tyr699 [DEPOD; PMID 10617656]